7-cyano-7-deazaguanine biosynthesis in Croceivirga radicis

Class: Purine metabolism. Proteins placed by automatic annotation (unreviewed entries).

Member: 6-carboxytetrahydropterin synthase (EC 4.1.2.50). Genes: BUL40_15110 (A0A1V6LMZ7), BUL40_14540 (A0A1V6LNW4)
  7,8-dihydroneopterin 3'-triphosphate + H2O = 6-carboxy-5,6,7,8-tetrahydropterin + triphosphate + acetaldehyde + 2 H(+) [RHEA:27966]
Member: 7-carboxy-7-deazaguanine synthase (EC 4.3.99.3). Genes: queE (BUL40_12200, A0A1V6LPS6)
  6-carboxy-5,6,7,8-tetrahydropterin + H(+) = 7-carboxy-7-carbaguanine + NH4(+) [RHEA:27974]
